Reactions with no subsystem in Eubacterium sulci ATCC 35585
Subsystem of AGORA2 Eubacterium sulci ATCC 35585, a genome-scale metabolic model of Eubacterium sulci ATCC 35585, version 2.01. It holds 7 reactions and 11 genes.

1. ATP synthase (four protons for one ATP) (ATPS4), EC 3.6.3.14
   ADP [cytosol] + 4 H+ [extracellular space] + phosphate [cytosol] → ATP [cytosol] + H2O [cytosol] + 3 H+ [cytosol]
   Genes: unknown gene and g.216330.CDS.120 and g.216330.CDS.563 and unknown gene and g.216330.CDS.835 and unknown gene and g.216330.CDS.886 and unknown genes

2. cytochrome oxidase bd (ubiquinol-8: 2 protons) (CYTBD), EC 1.10.3.14
   2 H+ [cytosol] + 0.5 O2 [cytosol] + Ubiquinol-8 [cytosol] → H2O [cytosol] + 2 H+ [extracellular space] + Ubiquinone-8 [cytosol]
   Genes: unknown genes and (g.216330.CDS.725 or g.216330.CDS.250) and unknown gene and (g.216330.CDS.83 or g.216330.CDS.89)

3. flavin reductase (NAD) (FLVRx), EC 1.5.1.36, 1.5.1.41
   H+ + NADH + Riboflavin → NAD+ + Reduced riboflavin  (cytosol)
   Genes: g.216330.CDS.659

4. hydrogen:ferredoxin oxidoreductase (HYD4), EC 1.12.7.2
   Reduced ferredoxin → Oxidized ferredoxin + Hydrogen  (cytosol)

5. NADH dehydrogenase (ubiquinone-8 & 3.5 protons) (NADH6), EC 1.6.5.3
   4.5 H+ [cytosol] + NADH [cytosol] + Ubiquinone-8 [cytosol] → 3.5 H+ [extracellular space] + NAD+ [cytosol] + Ubiquinol-8 [cytosol]
   Genes: unknown genes and g.216330.CDS.1294 and unknown genes

6. Nitrate reductase (Ubiquinol-8) (NO3R1), EC 1.7.99.4
   2 H+ [cytosol] + Nitrate [cytosol] + Ubiquinol-8 [cytosol] → H2O [cytosol] + 2 H+ [extracellular space] + Nitrite [cytosol] + Ubiquinone-8 [cytosol]
   Genes: unknown genes and g.216330.CDS.1160 and unknown gene

7. biomass129
   0.0079397 10-Formyltetrahydrofolate + 0.0079397 2-Demethylmenaquinone 8 + 0.0079397 5-Methyltetrahydrofolate + 0.0079397 acyl carrier protein + 0.0018061 Peptidoglycan polymer (n subunits) + 0.0079397 Adenosylcobalamin + 0.0018061 Anteisoheptadecanoyllipoteichoic acid (n=24), linked, unsubstituted + 0.0018061 Anteisoheptadecanoyllipoteichoic acid (n=24), linked, N-acetyl-D-glucosamine + 0.0018061 Anteisoheptadecanoyllipoteichoic acid (n=24), linked, D-alanine substituted + 0.0018061 Anteisoheptadecanoyllipoteichoic acid (n=24), linked, glucose substituted + 0.26756 L-alanine + 0.0079397 S-Adenosyl-L-methionine + 0.1934 L-arginine + 0.14833 L-asparagine + 0.14833 L-aspartate + 41.2914 ATP + 0.0079397 calcium(2+) + 0.0079397 Chloride + 0.0085871 cardiolipin (tetraoctadecanoyl, n-C18:0) + 0.0085871 cardiolipin (14-methyl-hexadecanoyl, anteiso-C17) + 0.0085871 cardiolipin (15-methyl-hexadecanoyl, iso-C17) + 0.0079397 CoA + 0.0079397 Co2+ + 0.026124 CTP + 0.0079397 Cu2+ + 0.056954 L-cysteine + 0.016159 dATP + 0.010718 dCTP + 0.010718 dGTP + DNA replication + 0.016159 dTTP + 0.0079397 FAD + 0.0079397 Fe2+ + 0.0079397 Fe3+ + 0.26101 L-glutamine + 0.26101 L-glutamate + 0.40933 Glycine + 0.0018061 glycerol teichoic acid (n=45), linked, unsubstituted + 0.0018061 glycerol teichoic acid (n=45), linked, D-ala substituted + 0.0018061 glycerol teichoic acid (n=45), linked, glucose substituted + 0.0079397 Reduced glutathione + 0.042403 GTP + 41.257 H+ + 0.081948 L-histidine + 0.0018061 Isoheptadecanoyllipoteichoic acid (n=24), linked, unsubstituted + 0.0018061 Isoheptadecanoyllipoteichoic acid (n=24), linked, N-acetyl-D-glucosamine + 0.0018061 Isoheptadecanoyllipoteichoic acid (n=24), linked, D-alanine substituted + 0.0018061 Isoheptadecanoyllipoteichoic acid (n=24), linked, glucose substituted + 0.27043 L-isoleucine + 0.0079397 potassium + 0.34746 L-leucine + 0.3237 L-lysine + 0.1135 L-methionine + 0.0079397 magnesium + 0.0079397 Mn2+ + 0.0079397 Menaquinone 8 + 0.0079397 NAD+ + 0.0079397 NADP+ + 0.0085871 phosphatidylethanolamine (dioctadecanoyl, n-C18:0) + 0.0085871 Phosphatidylethanolamine (14-methyl-hexadecanoyl, anteiso-C17) + 0.0085871 Phosphatidylethanolamine (15-methyl-hexadecanoyl, iso-C17) + 0.0085871 Phosphatidylglycerol (dioctadecanoyl, n-C18:0) + 0.0085871 Phosphatidylglycerol (14-methyl-hexadecanoyl, anteiso-C17) + 0.0085871 Phosphatidylglycerol (15-methyl-hexadecanoyl, iso-C17) + 0.17619 L-phenylalanine + 0.0079397 Protoheme + 0.16103 L-proline + Protein biosynthesis + 0.0079397 Putrescine + 0.0079397 Pyridoxal 5-phosphate + 0.0079397 Ubiquinone-8 + 0.0079397 Riboflavin + RNA transcription + 0.21675 L-serine + 0.0079397 Siroheme + 0.0079397 sulfate + 0.0079397 Spermidine + 0.0018061 Stearoyllipoteichoic acid (n=24), linked, unsubstituted + 0.0018061 Stearoyllipoteichoic acid (n=24), linked, N-acetyl-D-glucosamine + 0.0018061 Stearoyllipoteichoic acid (n=24), linked, D-alanine substituted + 0.0018061 Stearoyllipoteichoic acid (n=24), linked, glucose substituted + 0.0018061 minor teichoic acid (acetylgalactosamine glucose phosphate, n=30) + 0.0079397 5,6,7,8-Tetrahydrofolate + 0.0079397 Thiamine diphosphate + 0.18684 L-threonine + 0.054496 L-tryptophan + 0.11104 L-tyrosine + 0.0018061 Undecaprenyl diphosphate + 0.001806 UDP-D-glucuronate + 0.028225 UTP + 0.30772 L-valine + 0.0079397 Zinc → 0.0072242 Peptidoglycan polymer (n-1 subunits) + 41.257 ADP + 0.0079397 apoprotein + Produced biomass + 0.0079397 Cobinamide + 0.0079397 5,6-Dimethylbenzimidazole + 45.354 H2O + 41.2491 phosphate + 0.1849 Diphosphate  (cytosol)

Genes: g.216330.CDS.120, g.216330.CDS.563, g.216330.CDS.835, g.216330.CDS.886, g.216330.CDS.725, g.216330.CDS.250, g.216330.CDS.83, g.216330.CDS.89, g.216330.CDS.659, g.216330.CDS.1294, g.216330.CDS.1160